Organism: Fictibacillus solisalsi. Proteins placed by automatic annotation (unreviewed entries).

Sub-pathway: 1-deoxy-D-xylulose 5-phosphate from D-glyceraldehyde 3-phosphate and pyruvate
Step 1 of 1: 1-deoxy-D-xylulose-5-phosphate synthase (EC 2.2.1.7). Genes: dxs (SAMN04488137_1998, A0A1G9W772)
  D-glyceraldehyde 3-phosphate + pyruvate + H(+) = 1-deoxy-D-xylulose 5-phosphate + CO2 [RHEA:12605]

Pathway: 1-deoxy-D-xylulose 5-phosphate biosynthesis (metabolic intermediate biosynthesis) in Fictibacillus solisalsi.
